Organism: Physcomitrium patens
Source: MapMan bin assignment (MapMan store resource 542)

Genes assigned to this bin (7):
pp3c12_7930v3.1 pp3c22_270v3.1 pp3c22_300v3.1 pp3c22_301v3.1 pp3c23_13660v3.1 pp3c4_16570v3.1 pp3c4_20200v3.1

MapMan bin: Lipid metabolism > glycerolipid metabolism > glycerolipid degradation > phospholipase activities > phospholipase A1 activities > phospholipase A1 (PC-PLA1)
Identifier: 5.2.10.2.1.1
Parent bin: Lipid metabolism > glycerolipid metabolism > glycerolipid degradation > phospholipase activities > phospholipase A1 activities
